Pathway: Fructose and mannose metabolism - Streptomyces californicus
KEGG pathway scal00051
Organism: Streptomyces californicus (Prokaryotes > Bacteria > Actinomycetota > Streptomyces)
Genes are placed on KEGG's reference pathway by orthology. The organism may not use every step.
Only part of this genome's gene assignments is listed here.
Class: Metabolism > Carbohydrate metabolism

GDP-Man biosynthesis, Fru-6P => GDP-Man (module M01000, complete in this genome):
(1) D-Fructose 6-phosphate <=> D-Mannose 6-phosphate. D-Mannose 6-phosphate <=> D-Fructose 6-phosphate (R00772, EC 5.3.1.8). Catalysed by mannose-6-phosphate isomerase: manA (I6J39_12515).
(2) D-Mannose 6-phosphate <=> D-Mannose 1-phosphate (R01818, EC 5.4.2.8). Catalysed by phosphomannomutase: I6J39_12530, I6J39_22595; mannose-1-phosphate guanylyltransferase / phosphomannomutase: I6J39_04055.
(3) D-Mannose 1-phosphate => GDP-mannose. GTP + D-Mannose 1-phosphate <=> Diphosphate + GDP-mannose (R00885, EC 2.7.7.13). Catalysed by mannose-1-phosphate guanylyltransferase: I6J39_12585; mannose-1-phosphate guanylyltransferase / phosphomannomutase: I6J39_04055.

GDP-L-Fuc biosynthesis, GDP-Man => GDP-L-Fuc (module M01016, complete in this genome):
(1) GDP-mannose => GDP-4-dehydro-6-deoxy-D-mannose. GDP-mannose <=> GDP-4-dehydro-6-deoxy-D-mannose + H2O (R00888, EC 4.2.1.47). Catalysed by GDPmannose 4,6-dehydratase: gmd (I6J39_28070).
(2) GDP-4-dehydro-6-deoxy-D-mannose => GDP-L-fucose. GDP-L-fucose + NADP+ <=> GDP-4-dehydro-6-deoxy-D-mannose + NADPH + H+ (R05692, EC 1.1.1.271). Catalysed by GDP-L-fucose synthase: I6J39_28075.

Further reactions:
  D-Fructose => D-Fructose 6-phosphate. ATP + D-Fructose <=> ADP + D-Fructose 6-phosphate (R00760, EC 2.7.1.4). Catalysed by fructokinase: I6J39_01600, I6J39_33125.
  D-Fructose 6-phosphate => D-Fructose 1,6-bisphosphate. ATP + D-Fructose 6-phosphate <=> ADP + D-Fructose 1,6-bisphosphate (R00756, EC 2.7.1.11). Catalysed by ATP-dependent phosphofructokinase / diphosphate-dependent phosphofructokinase: I6J39_03190, I6J39_25185.
  D-Fructose 1,6-bisphosphate => D-Fructose 6-phosphate. D-Fructose 1,6-bisphosphate + H2O <=> D-Fructose 6-phosphate + Orthophosphate (R00762, EC 3.1.3.11). Catalysed by fructose-1,6-bisphosphatase II: glpX (I6J39_23360).
  D-Fructose 6-phosphate <=> D-Fructose 1,6-bisphosphate. Diphosphate + D-Fructose 6-phosphate <=> Orthophosphate + D-Fructose 1,6-bisphosphate (R00764, EC 2.7.1.90). Catalysed by ATP-dependent phosphofructokinase / diphosphate-dependent phosphofructokinase: I6J39_03190, I6J39_25185.
  D-Fructose 1,6-bisphosphate <=> D-Glyceraldehyde 3-phosphate. D-Fructose 1,6-bisphosphate <=> Glycerone phosphate + D-Glyceraldehyde 3-phosphate (R01068, EC 4.1.2.13). Catalysed by fructose-bisphosphate aldolase, class II: fbaA (I6J39_15660), I6J39_33505.
  D-Glyceraldehyde 3-phosphate <=> Glycerone phosphate (R01015, EC 5.3.1.1). Catalysed by triosephosphate isomerase (TIM): I6J39_06755.
  D-Fructose 1-phosphate <=> Glycerone phosphate + D-Glyceraldehyde (R02568, EC 4.1.2.13). Catalysed by fructose-bisphosphate aldolase, class II: fbaA, I6J39_33505.
  D-Fructose 1-phosphate => D-Fructose 1,6-bisphosphate. ATP + D-Fructose 1-phosphate <=> ADP + D-Fructose 1,6-bisphosphate (R13203, EC 2.7.1.56). Catalysed by 1-phosphofructokinase: pfkB (I6J39_00615).
  D-Fructose => D-Fructose 1-phosphate. Protein N(pi)-phospho-L-histidine + D-Fructose <=> Protein histidine + D-Fructose 1-phosphate (R03232, EC 2.7.1.202). Catalysed by fructose PTS system EIIBC or EIIC component: I6J39_00620.
  alpha-D-Glucose <=> D-Fructose (R00878, EC 5.3.1.5). Catalysed by xylose isomerase: xylA (I6J39_30890).
  L-Fuculose 1-phosphate => (S)-Lactaldehyde + Glycerone phosphate. L-Fuculose 1-phosphate <=> Glycerone phosphate + (S)-Lactaldehyde (R02262, EC 4.1.2.17). Catalysed by L-fuculose-phosphate aldolase: I6J39_06415.
  D-Allose 6-phosphate <=> D-Allulose 6-phosphate (R09030, EC 5.3.1.6). Catalysed by ribose 5-phosphate isomerase B: I6J39_10365.
  D-Mannitol 1-phosphate <=> Mannitol. D-Mannitol 1-phosphate + H2O <=> Mannitol + Orthophosphate (R02167, EC 3.1.3.22). Catalysed by mannitol-1-/sugar-/sorbitol-6-phosphatase: I6J39_08800.

Modules complete in this genome:
  GDP-L-Fuc biosynthesis, GDP-Man => GDP-L-Fuc (M01016)
  GDP-Man biosynthesis, Fru-6P => GDP-Man (M01000)
